One subsystem of EMBL GEMs Pisciglobus halotolerans DSM 27630, a genome-scale metabolic model of Pisciglobus halotolerans DSM 27630: 3 reactions and 3 genes.
The model file names no subsystems; reactions are grouped by the subsystem or pathway that their identifiers have in BiGG, VMH, KEGG or MetaCyc, so a group may be only a fragment of its pathway.

- 2 Undecaprenyl-diphospho-N-acetylmuramoyl-(N-acetylglucosamine)-L-ala-D-glu-meso-2,6-diaminopimeloyl-D-ala-D-ala [cytosol] -> 2 H+ [cytosol] + 2 Undecaprenyl diphosphate [cytosol] + Two linked disacharide pentapeptide murein units (uncrosslinked, middle of chain) [periplasm]. Murein polymerizing transglycosylase, encoded by WP_047392651.1 or WP_092091956.1.
- H2O + Two linked disacharide pentapeptide murein units (uncrosslinked, middle of chain) -> D-Alanine + Two linked disacharide pentapeptide and tetrapeptide murein units (uncrosslinked, middle of chain) in the periplasm. Murein D,D-carboxypeptidase (murein5p5p) (periplasm) (EC 3.4.16.4), encoded by WP_092093321.1.
- H2O + Two linked disacharide pentapeptide and tetrapeptide murein units (uncrosslinked, middle of chain) -> D-Alanine + Two linked disacharide tetrapeptide murein units (uncrosslinked, middle of chain) in the periplasm. Murein D,D-carboxypeptidase (murein5p4p) (periplasm) (EC 3.4.16.4), encoded by WP_092093321.1.

Genes: WP_092093321.1, WP_047392651.1, WP_092091956.1

Subsystem: Murein Biosynthesis